LPS lipid A biosynthesis in Caldicellulosiruptor owensensis OL

Class: Bacterial outer membrane biogenesis. Proteins placed by automatic annotation (unreviewed entries).

Member: glucosamine-1-phosphate N-acetyltransferase (EC 2.3.1.157); UDP-N-acetylglucosamine diphosphorylase (EC 2.7.7.23). Genes: glmU (Calow_0511, E4Q4D2)
  alpha-D-glucosamine 1-phosphate + acetyl-CoA = N-acetyl-alpha-D-glucosamine 1-phosphate + CoA + H(+) [RHEA:13725]
  N-acetyl-alpha-D-glucosamine 1-phosphate + UTP + H(+) = UDP-N-acetyl-alpha-D-glucosamine + diphosphate [RHEA:13509]
